Chondroitin sulfate biosynthesis in Corvus moneduloides

Class: Glycan metabolism. Proteins placed by automatic annotation (unreviewed entries).

Member: protein xylosyltransferase (EC 2.4.2.26). Genes: XYLT2 (A0A8C3EE11), XYLT1 (A0A8C3ES45)
  L-seryl-[protein] + UDP-alpha-D-xylose = 3-O-(beta-D-xylosyl)-L-seryl-[protein] + UDP + H(+) [RHEA:50192]
